Base excision repair - Hordeum vulgare subsp. vulgare (domesticated barley)
KEGG pathway hvg03410
Organism: Hordeum vulgare subsp. vulgare (domesticated barley) (Eukaryotes > Plants > Monocots > Grass family)
Projected from a reference pathway through KEGG orthologs, so not all of it need apply to this organism.
Class: Genetic Information Processing > Replication and repair

Genes
* 123440381: exodeoxyribonuclease III [K01142; EC 3.1.11.2]
* 123444621: exodeoxyribonuclease III [K01142; EC 3.1.11.2]
* 123451759: DNA-3-methyladenine glycosylase II [K01247; EC 3.2.2.21]
* 123429570: DNA polymerase epsilon subunit 1 [K02324; EC 2.7.7.7]
* 123442976: DNA polymerase epsilon subunit 2 [K02325; EC 2.7.7.7]
* 123446844: DNA polymerase epsilon subunit 3 [K02326; EC 2.7.7.7]
* 123447930: DNA polymerase delta subunit 1 [K02327; EC 2.7.7.7]
* 123449800: DNA polymerase delta subunit 2 [K02328]
* 123428218: DNA polymerase I [K02335; EC 2.7.7.7]
* 123443095: DNA polymerase delta subunit 3 [K03504]
* 123407010: DNA polymerase lambda [K03512; EC 2.7.7.7, 4.2.99.-]
* 123411586: A/G-specific adenine glycosylase [K03575; EC 3.2.2.31]
* 123428381: uracil-DNA glycosylase [K03648; EC 3.2.2.27]
* 123403993: DNA-3-methyladenine glycosylase [K03652; EC 3.2.2.21]
* 123442698: N-glycosylase/DNA lyase [K03660; EC 3.2.2.-, 4.2.99.18]
* 123395048: poly(ADP-ribose) glycohydrolase [K07759; EC 3.2.1.143]
* 123444350: bifunctional polynucleotide phosphatase/kinase [K08073; EC 3.1.3.32, 2.7.1.78]
* 123410483: formamidopyrimidine-DNA glycosylase [K10563; EC 3.2.2.23, 4.2.99.18]
* 123424347: formamidopyrimidine-DNA glycosylase [K10563; EC 3.2.2.23, 4.2.99.18]
* 123432585: DNA ligase 1 [K10747; EC 6.5.1.1, 6.5.1.6, 6.5.1.7]
* 123412767: replication factor C subunit 1 [K10754]
* 123395624: replication factor C subunit 2 [K10755]
* 123409672: DNA-repair protein XRCC1 [K10803]
* 123425840: tyrosyl-DNA phosphodiesterase 1 [K10862; EC 3.1.4.-]
* 123448900: aprataxin [K10863; EC 3.6.1.70, 3.6.1.71, 3.6.1.72]
* 123448172: poly [ADP-ribose] polymerase 1 [K24070; EC 2.4.2.30]
